Escherichia albertii BIA_13

Carbohydrate-active enzymes of this genome, by CAZy family (locus or protein name [GenBank protein]).
Taxonomy ID: 208962
Lineage: cellular organisms; Bacteria; Pseudomonadati; Pseudomonadota; Gammaproteobacteria; Enterobacterales; Enterobacteriaceae; Escherichia
Glycoside Hydrolases (GH) in 43 proteins; GlycosylTransferases (GT) in 40 proteins; Carbohydrate Esterases (CE) in 4 proteins; Carbohydrate-Binding Modules (CBM) in 7 proteins

GH1 (2): PS034_11475 [WDB76407.1]; PS034_04315 (BglA) [WDB75117.1]
GH2 (2): PS034_17760 [WDB73314.1]; PS034_03120 (EbgA) [WDB74897.1]
GH3 (2): PS034_14010 (NagZ) [WDB72638.1]; PS034_08230 (BglX) [WDB75830.1]
GH4 (1): PS034_10630 (CelF) [WDB76249.1]
GH8 (1): PS034_00875 (BcsZ) [WDB76469.1]
GH13 (2): PS034_20495 (TreC) [WDB73797.1]; PS034_09640 (AmyA) [WDB76076.1]
GH23 (5): PS034_13365 (EmtA) [WDB72526.1]; PS034_03955 (MltC) [WDB76485.1]; PS034_05975 (MltF) [WDB75413.1]; PS034_24300 [WDB76860.1]; PS034_19795 (SltY) [WDB73677.1]
GH23+CBM50+CBM50 (1): PS034_18545 (MltD) [WDB73452.1]
GH24 (4): PS034_13765 [WDB72599.1]; PS034_08745 (RrrD) [WDB75921.1]; PS034_15325 [WDB72877.1]; PS034_24415 [WDB76881.1]
GH25 (1): PS034_08400 [WDB75861.1]
GH37 (2): PS034_13315 [WDB72516.1]; PS034_00930 [WDB74486.1]
GH63 (1): PS034_03100 (YgjK) [WDB74893.1]
GH73 (1): PS034_14135 (FlgJ) [WDB72663.1]
GH77 (1): PS034_01555 (MalQ) [WDB74604.1]
GH102 (1): PS034_04825 (MltA) [WDB75211.1]
GH103 (1): PS034_05345 (MltB) [WDB75309.1]
GH104 (2): PS034_12335 [WDB72343.1]; PS034_07700 [WDB75733.1]
GH106 (1): PS034_21965 [WDB74061.1]
GH186 (2): PS034_14280 (MdoG) [WDB76578.1]; PS034_12010 (OpgD) [WDB72290.1]
GHnc (7): PS034_05575 [WDB75349.1]; PS034_21255 (EtgA) [WDB76635.1]; PS034_04625 [WDB75175.1]; PS034_24180 (BfpH) [WDB76701.1]; PS034_23700 [WDB76749.1]; PS034_00690 [WDB74443.1]; PS034_14060 (YceG) [WDB72648.1]
GT2 (6): PS034_14275 (MdoH) [WDB72689.1]; PS034_09010 [WDB75971.1]; PS034_00865 (BcsA) [WDB74474.1]; PS034_07280 (ArnC) [WDB75657.1]; PS034_00470 (WaaH) [WDB74401.1]; PS034_09000 [WDB75969.1]
GT2+GT25 (1): PS034_18160 [WDB73388.1]
GT4 (3): PS034_00390 (RfaG) [WDB74386.1]; PS034_00430 [WDB74394.1]; PS034_00405 (WaaB) [WDB74389.1]
GT5 (1): PS034_01465 (GlgA) [WDB74587.1]
GT8 (3): PS034_00400 [WDB74388.1]; PS034_00415 (RfaJ) [WDB74391.1]; PS034_00410 (WaaO) [WDB74390.1]
GT9 (4): PS034_12935 [WDB72450.1]; PS034_00445 (RfaF) [WDB74397.1]; PS034_00385 (RfaQ) [WDB74385.1]; PS034_00440 (RfaC) [WDB74396.1]
GT19 (1): PS034_18690 (LpxB) [WDB73472.1]
GT20 (1): PS034_09800 (OtsA) [WDB76102.1]
GT26 (1): PS034_22970 (RffM) [WDB74235.1]
GT28 (1): PS034_19270 (MurG) [WDB73579.1]
GT30 (1): PS034_00380 (WaaA) [WDB74384.1]
GT35 (2): PS034_01550 (MalP) [WDB74603.1]; PS034_01470 (GlgP) [WDB74588.1]
GT44 (1): PS034_24990 [WDB76940.1]
GT51 (5): PS034_18870 (MrcB) [WDB73506.1]; PS034_01685 (MrcA) [WDB74628.1]; PS034_02510 (MtgA) [WDB74780.1]; PS034_06150 (PbpC) [WDB75448.1]; PS034_07690 (fragment) [WDB75731.1]
GT56 (1): PS034_22980 (RffT) [WDB74237.1]
GT73 (1): PS034_00425 (WaaZ) [WDB74393.1]
GT83 (1): PS034_07265 (ArnT) [WDB75654.1]
GT119 (2): PS034_16630 (MrdB) [WDB73098.1]; PS034_19275 (FtsW) [WDB73580.1]
GT120 (1): PS034_22975 (WzyE) [WDB74236.1]
GT121 (1): PS034_00435 (RfaL) [WDB74395.1]
GTnc (1): PS034_16980 (NrfB) [WDB73166.1]
CE8 (1): PS034_15855 [WDB72974.1]
CE9 (2): PS034_02855 (NagA) [WDB74845.1]; PS034_16390 (NagA) [WDB73061.1]
CE11 (1): PS034_19240 (LpxC) [WDB73573.1]
CBM34+GH13 (1): PS034_17575 (MalZ) [WDB73278.1]
CBM48+GH13 (2): PS034_01450 (GlgB) [WDB74584.1]; PS034_01455 (GlgX) [WDB74585.1]
CBM50 (3): PS034_05125 (NlpD) [WDB76493.1]; PS034_09965 (MepM) [WDB76129.1]; PS034_04500 (ActS) [WDB75152.1]